Organism: Bartonella tribocorum CIP 105476. Proteins placed by automatic annotation (unreviewed entries).

Sub-pathway: D-glyceraldehyde 3-phosphate and glycerone phosphate from D-glucose
Step 2 of 4: glucose-6-phosphate isomerase (EC 5.3.1.9). Genes: pgi (BT_0150, A9IM50)
  alpha-D-glucose 6-phosphate = beta-D-fructose 6-phosphate [RHEA:11816]
Step 4 of 4: fructose-bisphosphate aldolase (EC 4.1.2.13). Genes: fbaB (fragment) (BT_2414, A9IYR1), fbaB (BT_2416, A9IYR3)
  beta-D-fructose 1,6-bisphosphate = D-glyceraldehyde 3-phosphate + dihydroxyacetone phosphate [RHEA:14729]

Sub-pathway: pyruvate from D-glyceraldehyde 3-phosphate
Step 5 of 5: pyruvate kinase (EC 2.7.1.40). Genes: pykA (BT_2430, A9IYT3)
  pyruvate + ATP = phosphoenolpyruvate + ADP + H(+) [RHEA:18157]

Not placed at a step:
Other members. Genes: fbaB (fragment) (BT_2413, A9IYQ9)

Pathway: glycolysis (carbohydrate degradation) in Bartonella tribocorum CIP 105476.
